AMP biosynthesis via salvage pathway in Ichthyobacterium seriolicida

Class: Purine metabolism. Proteins placed by automatic annotation (unreviewed entries).

Sub-pathway: AMP from ADP
Step 1 of 1: adenylate kinase (EC 2.7.4.3). Genes: adk (JBKA6_0930, A0A169Q425)
  AMP + ATP = 2 ADP [RHEA:12973]
